# Secondary bile acid biosynthesis - Legionella adelaidensis
KEGG pathway ladl00121
Organism: Legionella adelaidensis (Prokaryotes > Bacteria > other Gammaproteobacteria > Legionella)
The steps and any description are KEGG's general ones. This genome's genes are matched to them by orthology.
Class: Metabolism > Lipid metabolism

The secondary bile acids are derived from the primary bile acids by the enzymatic action of intestinal bacteria through the process of deconjugation and dehydroxylation. The secondary bile acids in humans include deoxycholic acid and lithocholic acid, formed from the 7alpha-dehydroxylation of cholic acid and chenodeoxycholic acid, respectively.

Genes:
- yxeI (NCTC12735_00521): choloylglycine hydrolase [K01442; EC 3.5.1.24]
